EMBL GEMs Dietzia alimentaria 72: Murein Biosynthesis
Organism: Dietzia alimentaria 72
5 reactions and 3 genes.
The model file names no subsystems; reactions are grouped by the subsystem or pathway that their identifiers have in BiGG, VMH, KEGG or MetaCyc, so a group may be only a fragment of its pathway.

reaction | equation | compartment | EC | gene rule | PMID
Murein polymerizing transglycosylase | 2 Undecaprenyl-diphospho-N-acetylmuramoyl-(N-acetylglucosamine)-L-ala-D-glu-meso-2,6-diaminopimeloyl-D-ala-D-ala [cytosol] -> 2 H+ [cytosol] + 2 Undecaprenyl diphosphate [cytosol] + Two linked disacharide pentapeptide murein units (uncrosslinked, middle of chain) [periplasm] | several | - | WP_010539530.1 | -
Murein crosslinking transpeptidase 1A:(A2pm->D-ala) (periplasm) | Two linked disacharide pentapeptide murein units (uncrosslinked, middle of chain) -> D-Alanine + Two disacharide linked murein units, pentapeptide crosslinked tetrapeptide (A2pm->D-ala) (middle of chain) | periplasm | - | WP_010539713.1 | -
Murein D,D-carboxypeptidase (murein5px4p) (periplasm) | H2O + Two disacharide linked murein units, pentapeptide crosslinked tetrapeptide (A2pm->D-ala) (middle of chain) -> D-Alanine + Two disacharide linked murein units, tetrapeptide corsslinked tetrapeptide (A2pm->D-ala) (middle of chain) | periplasm | 3.4.16.4 | WP_010540138.1 | -
Murein D,D-carboxypeptidase (murein5p5p) (periplasm) | H2O + Two linked disacharide pentapeptide murein units (uncrosslinked, middle of chain) -> D-Alanine + Two linked disacharide pentapeptide and tetrapeptide murein units (uncrosslinked, middle of chain) | periplasm | 3.4.16.4 | WP_010540138.1 | -
Murein D,D-carboxypeptidase (murein5p4p) (periplasm) | H2O + Two linked disacharide pentapeptide and tetrapeptide murein units (uncrosslinked, middle of chain) -> D-Alanine + Two linked disacharide tetrapeptide murein units (uncrosslinked, middle of chain) | periplasm | 3.4.16.4 | WP_010540138.1 | -